UMP biosynthesis via de novo pathway in Acinetobacter shaoyimingii

Class: Pyrimidine metabolism. Proteins placed by automatic annotation (unreviewed entries).

Sub-pathway: (S)-dihydroorotate from bicarbonate
Step 1 of 3: carbamoyl-phosphate synthase (glutamine-hydrolyzing) (EC 6.3.5.5); glutaminase (EC 3.5.1.2). Genes: carA (G8E00_11770, A0A6G8RXP5)
  hydrogencarbonate + L-glutamine + 2 ATP + H2O = carbamoyl phosphate + L-glutamate + 2 ADP + phosphate + 2 H(+) [RHEA:18633]
  L-glutamine + H2O = L-glutamate + NH4(+) [RHEA:15889]
Step 1 of 3: carbamoyl-phosphate synthase (glutamine-hydrolyzing) (EC 6.3.5.5); carbamoyl-phosphate synthase (ammonia) (EC 6.3.4.16). Genes: carB (G8E00_11775, A0A6G8RXC4)
  hydrogencarbonate + L-glutamine + 2 ATP + H2O = carbamoyl phosphate + L-glutamate + 2 ADP + phosphate + 2 H(+) [RHEA:18633]
  hydrogencarbonate + NH4(+) + 2 ATP = carbamoyl phosphate + 2 ADP + phosphate + 2 H(+) [RHEA:18029]
Step 2 of 3: aspartate carbamoyltransferase (EC 2.1.3.2). Genes: pyrB (G8E00_10275, A0A6G8RWT3)
  carbamoyl phosphate + L-aspartate = N-carbamoyl-L-aspartate + phosphate + H(+) [RHEA:20013]
Step 3 of 3: dihydroorotase (EC 3.5.2.3). Genes: pyrC (G8E00_11220, A0A6G8RX12)
  (S)-dihydroorotate + H2O = N-carbamoyl-L-aspartate + H(+) [RHEA:24296]

Sub-pathway: orotate from (S)-dihydroorotate (quinone route)
Step 1 of 1: dihydroorotate dehydrogenase (quinone) (EC 1.3.5.2). Genes: pyrD (G8E00_10165, A0A6G8RZY0)
  (S)-dihydroorotate + a quinone = orotate + a quinol [RHEA:30187]

Sub-pathway: UMP from orotate
Step 1 of 2: orotate phosphoribosyltransferase (EC 2.4.2.10). Genes: pyrE (G8E00_00825, A0A6G8RRP0)
  orotidine 5'-phosphate + diphosphate = orotate + 5-phospho-alpha-D-ribose 1-diphosphate [RHEA:10380]
Step 2 of 2: orotidine-5'-phosphate decarboxylase (EC 4.1.1.23). Genes: pyrF (G8E00_09455, A0A6G8RWA7)
  orotidine 5'-phosphate + H(+) = UMP + CO2 [RHEA:11596]
